# Inositol phosphate metabolism - Arsenophonus endosymbiont of Aphis craccivora
KEGG pathway aed00562
Organism: Arsenophonus endosymbiont of Aphis craccivora (Prokaryotes > Bacteria > Enterobacteria > Arsenophonus)
Projected from a reference pathway through KEGG orthologs, so not all of it need apply to this organism.
Class: Metabolism > Carbohydrate metabolism

Reactions
  1D-myo-Inositol 3-phosphate => myo-Inositol. 1D-myo-Inositol 3-phosphate + H2O <=> myo-Inositol + Orthophosphate (R01187, EC 3.1.3.25). Catalysed by myo-inositol-1(or 4)-monophosphatase: suhB (E3U36_10220).
  Inositol 1-phosphate => myo-Inositol. Inositol 1-phosphate + H2O <=> myo-Inositol + Orthophosphate (R01185, EC 3.1.3.25). Catalysed by myo-inositol-1(or 4)-monophosphatase: suhB.
  Glycerone phosphate => D-Glyceraldehyde 3-phosphate. D-Glyceraldehyde 3-phosphate <=> Glycerone phosphate (R01015, EC 5.3.1.1). Catalysed by triosephosphate isomerase (TIM): tpiA (E3U36_04360).
  myo-Inositol 4-phosphate => myo-Inositol. myo-Inositol 4-phosphate + H2O <=> myo-Inositol + Orthophosphate (R01186, EC 3.1.3.25). Catalysed by myo-inositol-1(or 4)-monophosphatase: suhB.
